# Cell cycle organisation > cytokinesis > endoplasmic reticulum (ER) reorganisation > ER-associated protein (Reticulon)

Organism: Trochodendron aralioides
Source: MapMan bin assignment (PLAZA 5.0)

Genes assigned to this bin (17):
TAR622G0899 TAR626G1852 TAR374G1127 TAR622G0664 TAR627G0981 TAR374G1443 TAR376G1215 TAR636G2408 TAR375G1018 TAR009G0001 TAR629G2018 TAR628G1687 TAR633G1942 TAR636G0508 TAR374G0676 TAR628G0284 TAR636G3236

Identifier: 13.4.5.1
Parent bin: Cell cycle organisation > cytokinesis > endoplasmic reticulum (ER) reorganisation
